Gluconeogenesis in Bifidobacterium primatium

Class: Carbohydrate biosynthesis. Proteins placed by automatic annotation (unreviewed entries).

Member: glucose-6-phosphate isomerase (EC 5.3.1.9). Genes: pgi (CS006_02395, A0A2M9HB37)
  alpha-D-glucose 6-phosphate = beta-D-fructose 6-phosphate [RHEA:11816]
Member: triose-phosphate isomerase (EC 5.3.1.1). Genes: tpiA (CS006_09305, A0A2M9H7H7), tpiA (CS006_06410, A0A2M9H7V4)
  D-glyceraldehyde 3-phosphate = dihydroxyacetone phosphate [RHEA:18585]
